L-proline biosynthesis in Vreelandella sulfidaeris

Class: Amino-acid biosynthesis. Proteins placed by automatic annotation (unreviewed entries).

Sub-pathway: L-glutamate 5-semialdehyde from L-glutamate
Step 1 of 2: glutamate 5-kinase (EC 2.7.2.11). Genes: proB (DQ400_10770, A0A365TMV7)
  L-glutamate + ATP = L-glutamyl 5-phosphate + ADP [RHEA:14877]
Step 2 of 2: glutamate-5-semialdehyde dehydrogenase (EC 1.2.1.41). Genes: proA (DQ400_09665, A0A365TNF7)
  L-glutamate 5-semialdehyde + phosphate + NADP(+) = L-glutamyl 5-phosphate + NADPH + H(+) [RHEA:19541]

Sub-pathway: L-proline from L-glutamate 5-semialdehyde
Step 1 of 1: pyrroline-5-carboxylate reductase (EC 1.5.1.2). Genes: proC (DQ400_10345, A0A365TMD9)
  L-proline + NAD(+) = (S)-1-pyrroline-5-carboxylate + NADH + 2 H(+) [RHEA:14105]
  L-proline + NADP(+) = (S)-1-pyrroline-5-carboxylate + NADPH + 2 H(+) [RHEA:14109]
